One subsystem of phaeogem Pleurocladia lacustris, a genome-scale metabolic model of Pleurocladia lacustris: 4 reactions and 18 genes.

reaction | equation | compartment | EC | gene rule | PMID
Adenosine 5'-monophosphate phosphohydrolase | AMP + H2O => adenosine + phosphate | cytosol | - | (P_lacustris_contig70_13615_1) or (P_lacustris_contig1157_1206_1) or (P_lacustris_contig860_15099_1) or (P_lacustris_contig797_14535_1) or (P_lacustris_contig1009_172_1) or (P_lacustris_contig233_6974_1) or (P_lacustris_contig317_8797_1) or (P_lacustris_contig40_10015_1) or (P_lacustris_contig736_13982_1) or (P_lacustris_contig658_13172_1) or (P_lacustris_contig188_5173_1) | -
Adenosine aminohydrolase | adenosine + H2O + H+ => inosine + ammonium | cytosol | - | (P_lacustris_contig1218_1637_1) or (P_lacustris_contig117_1308_1) or (P_lacustris_contig934_15758_1) or (P_lacustris_contig401_10040_1) or (P_lacustris_contig1160_1241_1) or (P_lacustris_contig135_2479_1) | -
Xanthine:NAD+ oxidoreductase | hypoxanthine + NAD+ + H2O => xanthine + NADH + H+ | cytosol | - | P_lacustris_contig282_8236_1 | -
xanthine:NAD+ oxidoreductase | xanthine + NAD+ + H2O <=> urate + NADH + H+ | cytosol | - | P_lacustris_contig282_8236_1 | -

Genes: P_lacustris_contig1218_1637_1, P_lacustris_contig117_1308_1, P_lacustris_contig934_15758_1, P_lacustris_contig401_10040_1, P_lacustris_contig1160_1241_1, P_lacustris_contig135_2479_1, P_lacustris_contig70_13615_1, P_lacustris_contig1157_1206_1, P_lacustris_contig860_15099_1, P_lacustris_contig797_14535_1, P_lacustris_contig1009_172_1, P_lacustris_contig233_6974_1, P_lacustris_contig317_8797_1, P_lacustris_contig40_10015_1, P_lacustris_contig736_13982_1, P_lacustris_contig658_13172_1, P_lacustris_contig188_5173_1, P_lacustris_contig282_8236_1

Subsystem: adenosine nucleotides degradation II